# Phenylalanine, tyrosine and tryptophan biosynthesis - Desulfovectis peckii JCM 17209
KEGG pathway dpk00400
Organism: Desulfovectis peckii JCM 17209
Genes are placed on KEGG's reference pathway by orthology. The organism may not use every step.
Only part of this genome's gene assignments is listed here.
Class: Metabolism > Amino acid metabolism

Reactions
- 2-Dehydro-3-deoxy-D-arabino-heptonate 7-phosphate => 3-Dehydroquinate. 2-Dehydro-3-deoxy-D-arabino-heptonate 7-phosphate <=> 3-Dehydroquinate + Orthophosphate (R03083, EC 4.2.3.4). Catalysed by 3-dehydroquinate synthase: aroB (JCM17209_15350).
